Zfp758
Organism: Rattus norvegicus (translated from human by orthology)
Evidence: text mining, prediction, high-throughput screens or automatic expansion of pathway diagrams; not curated as such by hand
Identifier: A0A0G2JV23

Text-mined or predicted regulation:
Transcription factors without a cited paper, each regulates transcription of Zfp758: E2f4, Egr1, Esr1, Ets1, Tfap2c [PAZAR, DoRothEA confidence D]